# Cell cycle organisation > cell cycle control > cyclin-dependent regulation > cyclin-dependent protein kinase complex > catalytic component CDKB

Organism: Triticum aestivum
Source: MapMan bin assignment (PLAZA 5.0)

Genes assigned to this bin (9):
LOC123086437 LOC123091558 LOC123096513 LOC123103149 LOC123111339 LOC123120386 LOC123151288 LOC123156555 LOC123167375

Identifier: 13.1.1.2.2
Parent bin: Cell cycle organisation > cell cycle control > cyclin-dependent regulation > cyclin-dependent protein kinase complex
